Thiamine metabolism in unclassified ML615J-28 Tenericutes (metagenomic species pangenome msp_1008)
Subsystem of Gut microbiome atlas model msp_1008, a genome-scale metabolic model of unclassified ML615J-28 Tenericutes (metagenomic species pangenome msp_1008). It holds 9 reactions.
The model file names no subsystems; reactions are grouped by the subsystem or pathway that their identifiers have in BiGG, VMH, KEGG or MetaCyc, so a group may be only a fragment of its pathway.

1. ATP:4-methyl-5-(2-hydroxyethyl)-thiazole 2-phosphotransferase (rxn03075), EC 2.7.1.50
   ATP + 4-Methyl-5--2-hydroxyethyl-thiazole → ADP + 4-Methyl-5--2-phosphoethyl-thiazole  (cytosol)

2. 2-Methyl-4-amino-5-hydroxymethylpyrimidine-diphosphate:4-methyl-5- (rxn02305), EC 2.5.1.3
   H+ + 4-Methyl-5--2-phosphoethyl-thiazole + 4-Amino-2-methyl-5-diphosphomethylpyrimidine ⇌ PPi + Thiamine phosphate  (cytosol)

3. thiamin phosphatase, extracellular (rxn01539), EC 3.1.3.-, 3.1.3.2
   H2O + Thiamine phosphate → Phosphate + H+ + Thiamin  (cytosol)

4. ATP:thiamin pyrophosphotransferase (rxn00440), EC 2.7.6.2
   ATP + Thiamin → AMP + TPP  (cytosol)

5. Thiamin diphosphate phosphohydrolase (rxn00436), EC 3.6.1.15
   H2O + TPP → Phosphate + H+ + Thiamine phosphate  (cytosol)

6. ATP:thiamin pyrophosphotransferase (rxn00437), EC 2.7.4.15, 2.7.6.2
   ATP + TPP ⇌ ADP + Thiamin triphosphate  (cytosol)

7. ATP:4-amino-2-methyl-5-phosphomethylpyrimidine phosphotransferase (rxn03108), EC 2.7.4.7
   ATP + 4-Amino-5-phosphomethyl-2-methylpyrimidine ⇌ ADP + 4-Amino-2-methyl-5-diphosphomethylpyrimidine  (cytosol)

8. 1-Deoxy-D-xylulose-5-phosphate pyruvate-lyase (carboxylating) (rxn03909), EC 2.2.1.7
   Pyruvate + H+ + Glyceraldehyde3-phosphate → CO2 + 1-deoxy-D-xylulose5-phosphate  (cytosol)

9. L-cysteine:[ThiI] sulfurtransferase (rxn07292), EC 2.8.1.7
   L-Cysteine + C15811 ⇌ L-Alanine + C15812  (cytosol)